Organism: Leekyejoonella antrihumi. Proteins placed by automatic annotation (unreviewed entries).

Sub-pathway: CDP-diacylglycerol from sn-glycerol 3-phosphate
Step 3 of 3: phosphatidate cytidylyltransferase (EC 2.7.7.41). Genes: FGL98_13225 (A0A563E003)
  a 1,2-diacyl-sn-glycero-3-phosphate + CTP + H(+) = a CDP-1,2-diacyl-sn-glycerol + diphosphate [RHEA:16229]

Pathway: CDP-diacylglycerol biosynthesis (phospholipid metabolism) in Leekyejoonella antrihumi.
